APOL3: predicted functional interactions
Reactome functional interaction network. Organism: Homo sapiens.

- APOL3 has a predicted functional interaction (classifier score) with APOL6 (0.89).